Organism: Phenylobacterium zucineum HLK1. Proteins placed by automatic annotation (unreviewed entries).

Sub-pathway: L-tryptophan from chorismate
Step 1 of 5: anthranilate synthase (EC 4.1.3.27). Genes: trpE (PHZ_c1757, B4RBX1)
  chorismate + L-glutamine = anthranilate + pyruvate + L-glutamate + H(+) [RHEA:21732]
Step 3 of 5: phosphoribosylanthranilate isomerase (EC 5.3.1.24). Genes: trpF (PHZ_c0194, B4RCK9)
  N-(5-phospho-beta-D-ribosyl)anthranilate = 1-(2-carboxyphenylamino)-1-deoxy-D-ribulose 5-phosphate [RHEA:21540]

Pathway: L-tryptophan biosynthesis (amino-acid biosynthesis) in Phenylobacterium zucineum HLK1.
